Selenocompound metabolism - Rhodoferax ferrireducens
KEGG pathway rfr00450
Organism: Rhodoferax ferrireducens (Prokaryotes > Bacteria > Betaproteobacteria > Rhodoferax)
The steps and any description are KEGG's general ones. This genome's genes are matched to them by orthology.
Class: Metabolism > Metabolism of other amino acids

Reactions
- L-Selenocysteine => L-Alanine + Hydrogen selenide. L-Selenocysteine + Reduced acceptor <=> Hydrogen selenide + L-Alanine + Acceptor (R03599, EC 4.4.1.16). Catalysed by cysteine desulfurase / selenocysteine lyase: Rfer_1863.
- Hydrogen selenide => Selenophosphoric acid. ATP + Hydrogen selenide + H2O <=> AMP + Selenophosphoric acid + Orthophosphate (R03595, EC 2.7.9.3). Catalysed by selenide, water dikinase: Rfer_1613, Rfer_2844.
- L-Seryl-tRNA(Sec) + Selenophosphoric acid => L-Selenocysteinyl-tRNA(Sec). L-Seryl-tRNA(Sec) + Selenophosphoric acid <=> L-Selenocysteinyl-tRNA(Sec) + Orthophosphate (R08219, EC 2.9.1.1). Catalysed by L-seryl-tRNA(Ser) seleniumtransferase: Rfer_0940.
- Selenate => Adenylyl selenate. ATP + Selenate <=> Diphosphate + Adenylyl selenate (R04929, EC 2.7.7.4). Catalysed by sulfate adenylyltransferase subunit 1: Rfer_2460; sulfate adenylyltransferase subunit 2: Rfer_2459.
- L-Selenocystathionine => Selenohomocysteine. L-Selenocystathionine + H2O <=> Selenohomocysteine + Ammonia + Pyruvate (R04941, EC 4.4.1.13). Catalysed by cysteine-S-conjugate beta-lyase: Rfer_2294.
- Selenohomocysteine => L-Selenomethionine. Selenohomocysteine + 5-Methyltetrahydropteroyltri-L-glutamate <=> L-Selenomethionine + Tetrahydropteroyltri-L-glutamate (R09365, EC 2.1.1.13). Catalysed by 5-methyltetrahydrofolate--homocysteine methyltransferase: Rfer_0460, Rfer_0466.
- L-Selenomethionine => Methaneselenol. L-Selenomethionine + H2O <=> Methaneselenol + Ammonia + 2-Oxobutanoate (R04770, EC 4.4.1.11). Catalysed by methionine-gamma-lyase: Rfer_3649, Rfer_4139.
- L-Selenomethionine => Selenomethionyl-tRNA(Met). ATP + L-Selenomethionine + tRNA(Met) <=> AMP + Diphosphate + Selenomethionyl-tRNA(Met) (R04773, EC 6.1.1.10). Catalysed by methionyl-tRNA synthetase: Rfer_3275.
- Selenite => Hydrogen selenide. Hydrogen selenide + 3 NADP+ + 3 H2O <=> Selenite + 3 NADPH + 5 H+ (R03596, EC 1.8.1.9). Catalysed by thioredoxin reductase (NADPH): Rfer_3179, Rfer_2462.
- Methylselenic acid => Methaneselenol. 2 NADPH + 2 H+ + Methylselenic acid <=> 2 NADP+ + 2 H2O + Methaneselenol (R09372, EC 1.8.1.9). Catalysed by thioredoxin reductase (NADPH): Rfer_3179, Rfer_2462.
